Organism: Ectothiorhodospira marina. Proteins placed by automatic annotation (unreviewed entries).

Sub-pathway: ADP-L-glycero-beta-D-manno-heptose from D-glycero-beta-D-manno-heptose 7-phosphate
Step 3 of 4: D-glycero-beta-D-manno-heptose 1-phosphate adenylyltransferase (EC 2.7.7.70); D-glycero-beta-D-manno-heptose-7-phosphate kinase (EC 2.7.1.167). Genes: hldE (SAMN05444515_10255, A0A1H7H3I8)
  D-glycero-beta-D-manno-heptose 1-phosphate + ATP + H(+) = ADP-D-glycero-beta-D-manno-heptose + diphosphate [RHEA:27465]
  D-glycero-beta-D-manno-heptose 7-phosphate + ATP = D-glycero-beta-D-manno-heptose 1,7-bisphosphate + ADP + H(+) [RHEA:27473]

Pathway: ADP-L-glycero-beta-D-manno-heptose biosynthesis (nucleotide-sugar biosynthesis) in Ectothiorhodospira marina.
